A KEGG organism pathway
Organism: Paenibacillus hebaui QZ-Y1
Projected from a reference pathway through KEGG orthologs, so not all of it need apply to this organism.
Only part of this genome's gene assignments is listed here.

[Reactions]
* Enzyme N6-(dihydrolipoyl)lysine <=> Enzyme N6-(lipoyl)lysine. Enzyme N6-(dihydrolipoyl)lysine + NAD+ <=> Enzyme N6-(lipoyl)lysine + NADH + H+ (R07618, EC 1.8.1.4). Catalysed by dihydrolipoyl dehydrogenase: lpdA (ACR32F_18005).
* Dihydrolipoylprotein <=> Lipoylprotein. Dihydrolipoylprotein + NAD+ <=> Lipoylprotein + NADH + H+ (R03815, EC 1.8.1.4). Catalysed by dihydrolipoyl dehydrogenase: lpdA.

Name of this pathway: Lipoic acid metabolism - Paenibacillus hebaui QZ-Y1
KEGG pathway pheb00785
Class: Metabolism > Metabolism of cofactors and vitamins
